beta-Alanine metabolism - Roseinatronobacter bogoriensis subsp. barguzinensis
KEGG pathway rbg00410
Organism: Roseinatronobacter bogoriensis subsp. barguzinensis (Prokaryotes > Bacteria > Alphaproteobacteria > Roseinatronobacter)
Projected from a reference pathway through KEGG orthologs, so not all of it need apply to this organism.
Class: Metabolism > Metabolism of other amino acids

## Pyrimidine degradation, uracil => beta-alanine, thymine => 3-aminoisobutanoate (module M00046, complete in this genome)
(1) Uracil <=> 5,6-Dihydrouracil. 5,6-Dihydrouracil + NAD+ <=> Uracil + NADH + H+ (R00977, EC 1.3.1.1). Catalysed by dihydropyrimidine dehydrogenase (NAD+) subunit PreT: BG454_09070; dihydropyrimidine dehydrogenase (NAD+) subunit PreA: BG454_09075.
(2) 5,6-Dihydrouracil <=> 3-Ureidopropionate. 5,6-Dihydrouracil + H2O <=> 3-Ureidopropionate (R02269, EC 3.5.2.2). Catalysed by dihydropyrimidinase: hydA (BG454_09090), hydA (BG454_00630).
(3) 3-Ureidopropionate <=> beta-Alanine. 3-Ureidopropionate + H2O <=> beta-Alanine + CO2 + Ammonia (R00905, EC 3.5.1.6). Catalysed by beta-ureidopropionase / N-carbamoyl-L-amino-acid hydrolase: BG454_09085, BG454_15870, BG454_07690.
(4) New starting compound: Thymine => (R)-5,6-Dihydrothymine. (R)-5,6-Dihydrothymine + NAD+ <=> Thymine + NADH + H+ (R11026, EC 1.3.1.1). Catalysed by dihydropyrimidine dehydrogenase (NAD+) subunit PreT: BG454_09070; dihydropyrimidine dehydrogenase (NAD+) subunit PreA: BG454_09075.
(5) (R)-5,6-Dihydrothymine => (R)-3-Ureidoisobutyrate. (R)-5,6-Dihydrothymine + H2O <=> (R)-3-Ureidoisobutyrate (R03055, EC 3.5.2.2). Catalysed by dihydropyrimidinase: hydA.
(6) (R)-3-Ureidoisobutyrate => (R)-3-Amino-2-methylpropanoate. (R)-3-Ureidoisobutyrate + H2O <=> (R)-3-Amino-2-methylpropanoate + CO2 + Ammonia (R04666, EC 3.5.1.6). Catalysed by beta-ureidopropionase / N-carbamoyl-L-amino-acid hydrolase: BG454_09085, BG454_15870, BG454_07690.

## Further reactions
Propenoyl-CoA <=> 3-Hydroxypropionyl-CoA. 3-Hydroxypropionyl-CoA <=> Propenoyl-CoA + H2O (R03045, EC 4.2.1.17). Catalysed by 3-hydroxyacyl-CoA dehydrogenase / enoyl-CoA hydratase / 3-hydroxybutyryl-CoA epimerase: BG454_08610, BG454_14565.
3-Oxopropanoate => Acetyl-CoA. 3-Oxopropanoate + CoA + NAD+ <=> Acetyl-CoA + CO2 + NADH + H+ (R00705, EC 1.2.1.18, 1.2.1.27). Catalysed by malonate-semialdehyde dehydrogenase (acetylating) / methylmalonate-semialdehyde dehydrogenase: mmsA (BG454_05385).
3-Oxopropanoate => Acetyl-CoA. 3-Oxopropanoate + CoA + NADP+ <=> Acetyl-CoA + CO2 + NADPH + H+ (R00706, EC 1.2.1.18). Catalysed by malonate-semialdehyde dehydrogenase (acetylating) / methylmalonate-semialdehyde dehydrogenase: mmsA.
3-Oxopropanoate <=> beta-Alanine. L-Alanine + 3-Oxopropanoate <=> Pyruvate + beta-Alanine (R00907, EC 2.6.1.18). Catalysed by beta-alanine--pyruvate transaminase: BG454_15250.
beta-Alanine => Pantothenate. ATP + (R)-Pantoate + beta-Alanine <=> AMP + Diphosphate + Pantothenate (R02473, EC 6.3.2.1). Catalysed by pantoate--beta-alanine ligase: BG454_02100.
Malonyl-CoA => Acetyl-CoA. Malonyl-CoA <=> Acetyl-CoA + CO2 (R00233, EC 4.1.1.9). Catalysed by malonyl-CoA decarboxylase: BG454_14995.
3-Aminopropanal => beta-Alanine. 3-Aminopropanal + NAD+ + H2O <=> beta-Alanine + NADH + H+ (R00904, EC 1.2.1.3). Catalysed by aldehyde dehydrogenase (NAD+): BG454_03895, BG454_09750, BG454_18380, BG454_07550.
4-Aminobutyraldehyde => 4-Aminobutanoate. 4-Aminobutyraldehyde + NAD+ + H2O <=> 4-Aminobutanoate + NADH + H+ (R02549, EC 1.2.1.3). Catalysed by aldehyde dehydrogenase (NAD+): BG454_03895, BG454_09750, BG454_18380, BG454_07550.

## Modules complete in this genome
Pyrimidine degradation, uracil => beta-alanine, thymine => 3-aminoisobutanoate (M00046)
